L-histidine degradation into L-glutamate in Antarcticimicrobium sediminis

Class: Amino-acid degradation. Proteins placed by automatic annotation (unreviewed entries).

Sub-pathway: N-formimidoyl-L-glutamate from L-histidine
Step 1 of 3: histidine ammonia-lyase (EC 4.3.1.3). Genes: hutH (E1B25_17145, A0A4R5ELN1)
  L-histidine = trans-urocanate + NH4(+) [RHEA:21232]
Step 2 of 3: urocanate hydratase (EC 4.2.1.49). Genes: hutU (E1B25_17165, A0A4R5EL31)
  4-imidazolone-5-propanoate = trans-urocanate + H2O [RHEA:13101]
Step 3 of 3: imidazolonepropionase (EC 3.5.2.7). Genes: hutI (E1B25_17140, A0A4V2Z768)
  4-imidazolone-5-propanoate + H2O = N-formimidoyl-L-glutamate [RHEA:23660]
